Siroheme biosynthesis in Massilia psychrophila

Class: Porphyrin-containing compound metabolism. Proteins placed by automatic annotation (unreviewed entries).

Other members. Genes: cobA (CR103_03895, A0A2G8T5M2)
